Organism: Macrococcoides canis. Proteins placed by automatic annotation (unreviewed entries).

Sub-pathway: iminoaspartate from L-aspartate (oxidase route)
Step 1 of 1: L-aspartate oxidase (EC 1.4.3.16). Genes: nadB (MCCS_04560, A0A1W7AAK2)
  L-aspartate + O2 = iminosuccinate + H2O2 [RHEA:25876]

Sub-pathway: nicotinate D-ribonucleotide from nicotinate
Step 1 of 1: nicotinate phosphoribosyltransferase (EC 6.3.4.21). Genes: pncB2 (MCCS_21080, A0A1W7ADL0)
  5-phospho-alpha-D-ribose 1-diphosphate + nicotinate + ATP + H2O = nicotinate beta-D-ribonucleotide + ADP + phosphate + diphosphate [RHEA:36163]

Sub-pathway: quinolinate from L-kynurenine
Step 2 of 3: kynureninase (EC 3.7.1.3). Genes: kynU_1 (MCCS_15040, A0A1W7AC22)
  L-kynurenine + H2O = anthranilate + L-alanine + H(+) [RHEA:16813]
  3-hydroxy-L-kynurenine + H2O = 3-hydroxyanthranilate + L-alanine + H(+) [RHEA:25143]

Sub-pathway: quinolinate from iminoaspartate
Step 1 of 1: quinolinate synthase (EC 2.5.1.72). Genes: nadA (MCCS_04580, A0A1W7A928)
  iminosuccinate + dihydroxyacetone phosphate = quinolinate + phosphate + 2 H2O + H(+) [RHEA:25888]

Sub-pathway: nicotinate D-ribonucleotide from quinolinate
Step 1 of 1: nicotinate-nucleotide diphosphorylase (carboxylating) (EC 2.4.2.19). Genes: nadC (MCCS_04570, A0A1W7A946)
  nicotinate beta-D-ribonucleotide + CO2 + diphosphate = quinolinate + 5-phospho-alpha-D-ribose 1-diphosphate + 2 H(+) [RHEA:12733]

Sub-pathway: deamido-NAD(+) from nicotinate D-ribonucleotide
Step 1 of 1: nicotinate-nucleotide adenylyltransferase (EC 2.7.7.18). Genes: nadD (MCCS_15750, A0A1W7ACR1)
  nicotinate beta-D-ribonucleotide + ATP + H(+) = deamido-NAD(+) + diphosphate [RHEA:22860]

Sub-pathway: NAD(+) from deamido-NAD(+) (ammonia route)
Step 1 of 1: NAD(+) synthase (EC 6.3.1.5). Genes: nadE (MCCS_21070, A0A1W7AE37)
  deamido-NAD(+) + NH4(+) + ATP = AMP + diphosphate + NAD(+) + H(+) [RHEA:21188]

Pathway: NAD(+) biosynthesis (cofactor biosynthesis) in Macrococcoides canis.
